UDP-alpha-D-glucuronate biosynthesis in Ramlibacter pinisoli

Class: Nucleotide-sugar biosynthesis. Proteins placed by automatic annotation (unreviewed entries).

Sub-pathway: UDP-alpha-D-glucuronate from UDP-alpha-D-glucose
Step 1 of 1: UDP-glucose 6-dehydrogenase (EC 1.1.1.22). Genes: GON04_10020 (A0A6N8IT72)
  UDP-alpha-D-glucose + 2 NAD(+) + H2O = UDP-alpha-D-glucuronate + 2 NADH + 3 H(+) [RHEA:23596]
